One subsystem of EMBL GEMs Nocardiopsis listeri NBRC 13360, a genome-scale metabolic model of Nocardiopsis listeri NBRC 13360: 94 reactions and 72 genes.
The model file names no subsystems; reactions are grouped by the subsystem or pathway that their identifiers have in BiGG, VMH, KEGG or MetaCyc, so a group may be only a fragment of its pathway.

1. Adenylate kinase, EC 2.7.4.3
   AMP + ATP <-> 2 ADP  (cytosol)
   Genes: WP_067597817.1

2. Adentylate kinase (GTP), EC 2.7.4.4
   AMP + GTP <-> ADP + GDP  (cytosol)
   Genes: WP_067597817.1

3. ADPribose diphosphatase, EC 3.6.1.13
   ADPribose + H2O -> AMP + 2 H+ + Alpha-D-Ribose 5-phosphate  (cytosol)
   Genes: WP_067599147.1 or WP_067600174.1 or WP_067603056.1 or WP_067604843.1 or WP_067607231.1 or WP_067608750.1

4. Ap4A synthetase, EC 2.7.7
   2 ATP + H+ -> P1,P4-Bis(5'-adenosyl) tetraphosphate + Diphosphate  (cytosol)
   Genes: WP_067606289.1

5. Ap4A hydrolase, EC 3.6.1.41
   P1,P4-Bis(5'-adenosyl) tetraphosphate + H2O -> 2 ADP + 2 H+  (cytosol)
   Genes: WP_067598500.1 or WP_067609031.1

6. ATP amine hydrolysis (spontaneous), EC 3.5.4.18
   ATP + H+ + H2O -> ITP + Ammonium  (cytosol)
   Genes: none (spontaneous)

7. Adentylate kinase (ITP)
   AMP + ITP <-> ADP + IDP  (cytosol)
   Genes: WP_067597817.1

8. Nucleoside-triphosphatase (ITP), EC 3.6.1.5
   H2O + ITP -> H+ + IDP + Phosphate  (cytosol)
   Genes: WP_067600530.1 or WP_067605909.1

9. Nucleoside triphosphate pyrophosphorylase (itp), EC 3.6.1.8
   H2O + ITP -> H+ + IMP + Diphosphate  (cytosol)
   Genes: WP_067607778.1 or WP_067608484.1

10. Cytosine deaminase, EC 3.5.4.1
   Cytosine + H+ + H2O -> Ammonium + Uracil  (cytosol)
   Genes: WP_084392254.1

11. Dihydrouracil dehydrogenase (NAD), EC 1.3.1.1
   5,6-dihydrouracil + NAD+ <-> H+ + NADH + Uracil  (cytosol)

12. Deoxyuridine phosphorylase, EC 2.4.2.4
   Deoxyuridine + Phosphate <-> 2-Deoxy-D-ribose 1-phosphate + Uracil  (cytosol)

13. Purine-nucleoside phosphorylase (Deoxyadenosine), EC 2.4.2.1
   Deoxyadenosine + Phosphate <-> 2-Deoxy-D-ribose 1-phosphate + Adenine  (cytosol)
   Genes: WP_067606029.1

14. Purine-nucleoside phosphorylase (Deoxyguanosine), EC 2.4.2.4
   Deoxyguanosine + Phosphate <-> 2-Deoxy-D-ribose 1-phosphate + Guanine  (cytosol)
   Genes: WP_067606029.1

15. Purine-nucleoside phosphorylase (Deoxyinosine), EC 2.4.2.4
   Deoxyinosine + Phosphate <-> 2-Deoxy-D-ribose 1-phosphate + Hypoxanthine  (cytosol)
   Genes: WP_067606029.1

16. Thymidine phosphorylase, EC 2.4.2.4
   Phosphate + Thymidine <-> 2-Deoxy-D-ribose 1-phosphate + Thymine  (cytosol)
   Genes: WP_067606007.1

17. Hypoxanthine dehydrogenase, EC 1.17.1.4
   H2O + Hypoxanthine + NAD+ -> H+ + NADH + Xanthine  (cytosol)
   Genes: WP_067601225.1 or WP_067604321.1

18. Purine-nucleoside phosphorylase (Xanthosine), EC 2.4.2.1
   Phosphate + Xanthosine <-> Alpha-D-Ribose 1-phosphate + Xanthine  (cytosol)
   Genes: WP_067606029.1

19. Purine-nucleoside phosphorylase (Adenosine), EC 2.4.2.1
   Adenosine + Phosphate <-> Adenine + Alpha-D-Ribose 1-phosphate  (cytosol)
   Genes: WP_067604845.1 or WP_067606029.1

20. Adenine deaminase, EC 3.5.4.2
   Adenine + H+ + H2O -> Hypoxanthine + Ammonium  (cytosol)
   Genes: WP_067597862.1

21. Hypoxanthine phosphoribosyltransferase (Hypoxanthine), EC 2.4.2.8
   Hypoxanthine + 5-Phospho-alpha-D-ribose 1-diphosphate -> IMP + Diphosphate  (cytosol)
   Genes: WP_067598383.1 or WP_067606259.1

22. Purine-nucleoside phosphorylase (Inosine), EC 2.4.2.15
   Inosine + Phosphate <-> Hypoxanthine + Alpha-D-Ribose 1-phosphate  (cytosol)
   Genes: WP_067606029.1

23. Purine-nucleoside phosphorylase (Guanosine), EC 2.4.2.15
   Guanosine + Phosphate <-> Guanine + Alpha-D-Ribose 1-phosphate  (cytosol)
   Genes: WP_067606029.1

24. Guanine deaminase, EC 3.5.4.3
   Guanine + H+ + H2O -> Ammonium + Xanthine  (cytosol)
   Genes: WP_067601127.1 or WP_067601228.1 or WP_067608355.1

25. Xanthine dehydrogenase, EC 1.17.1.4
   H2O + NAD+ + Xanthine -> H+ + NADH + Urate  (cytosol)
   Genes: WP_067601225.1 or WP_067604321.1

26. Xanthine phosphoribosyltransferase, EC 2.4.2.8
   5-Phospho-alpha-D-ribose 1-diphosphate + Xanthine -> Diphosphate + Xanthosine 5'-phosphate  (cytosol)
   Genes: WP_067598383.1

27. 5'-nucleotidase (XMP), EC 3.1.3.5
   H2O + Xanthosine 5'-phosphate -> Phosphate + Xanthosine  (cytosol)
   Genes: WP_067607011.1

28. Xanthosine hydrolase, EC 3.2.2.1
   H2O + Xanthosine -> D-Ribose + Xanthine  (cytosol)
   Genes: WP_067600215.1

29. Guanine phosphoribosyltransferase, EC 2.4.2.8
   Guanine + 5-Phospho-alpha-D-ribose 1-diphosphate -> GMP + Diphosphate  (cytosol)
   Genes: WP_067598383.1 or WP_067600759.1 or WP_067606259.1

30. Guanylate kinase (GMP:ATP), EC 2.7.4.8
   ATP + GMP <-> ADP + GDP  (cytosol)
   Genes: WP_067606424.1

31. 5'-nucleotidase (GMP), EC 3.1.3.5
   GMP + H2O -> Guanosine + Phosphate  (cytosol)
   Genes: WP_067607011.1

32. Adenine phosphoribosyltransferase, EC 2.4.2.8
   Adenine + 5-Phospho-alpha-D-ribose 1-diphosphate -> AMP + Diphosphate  (cytosol)
   Genes: WP_067600759.1 or WP_067607338.1

33. Uracil phosphoribosyltransferase, EC 2.4.2.9
   5-Phospho-alpha-D-ribose 1-diphosphate + Uracil -> Diphosphate + UMP  (cytosol)
   Genes: WP_067598188.1 or WP_067606400.1

34. 5'-nucleotidase (UMP), EC 3.1.3.5
   H2O + UMP -> Phosphate + Uridine  (cytosol)
   Genes: WP_067607011.1

35. Uridine kinase  ATPUridine, EC 2.7.1.48
   ATP + Uridine -> ADP + H+ + UMP  (cytosol)
   Genes: WP_067601149.1

36. UMP kinase, EC 2.7.4.4
   ATP + UMP <-> ADP + UDP  (cytosol)
   Genes: WP_067601899.1 or WP_067603124.1

37. Uridine kinase (GTP:Uridine), EC 2.7.1.48
   GTP + Uridine -> GDP + H+ + UMP  (cytosol)
   Genes: WP_067601149.1

38. Cytidylate kinase (CMP), EC 2.7.4.25
   ATP + CMP <-> ADP + CDP  (cytosol)
   Genes: WP_067603124.1

39. Nucleoside-diphosphate kinase (ATP:CDP), EC 2.7.4.6
   ATP + CDP <-> ADP + CTP  (cytosol)
   Genes: WP_067597817.1 or WP_067602072.1

40. Nucleoside-triphosphatase (CTP), EC 3.6.1.5
   CTP + H2O -> CDP + H+ + Phosphate  (cytosol)
   Genes: WP_067600530.1 or WP_067605909.1

41. Ribonucleoside-diphosphate reductase (CDP), EC 1.17.4.1
   CDP + Reduced thioredoxin -> DCDP + H2O + Oxidized thioredoxin  (cytosol)
   Genes: WP_067603413.1 or WP_084392704.1 or (WP_067608070.1 and WP_067608072.1)

42. Cytidylate kinase (dCMP), EC 2.7.4.25
   ATP + DCMP <-> ADP + DCDP  (cytosol)
   Genes: WP_067603124.1

43. Nucleoside-diphosphate kinase (ATP:dCDP), EC 2.7.4.6
   ATP + DCDP <-> ADP + DCTP  (cytosol)
   Genes: WP_067597817.1 or WP_067602072.1

44. DCTP deaminase, EC 3.5.4.13
   DCTP + H+ + H2O -> DUTP + Ammonium  (cytosol)
   Genes: WP_067607233.1

45. DUTP diphosphatase, EC 3.6.1.23
   DUTP + H2O -> DUMP + H+ + Diphosphate  (cytosol)
   Genes: WP_067599923.1 or WP_067603784.1 or WP_067604043.1

46. 5'-nucleotidase (dUMP), EC 3.1.3.89
   DUMP + H2O -> Deoxyuridine + Phosphate  (cytosol)
   Genes: WP_067607011.1

47. Deoxyuridine kinase (ATP:Deoxyuridine), EC 2.7.1.21
   ATP + Deoxyuridine -> ADP + DUMP + H+  (cytosol)
   Genes: WP_067602472.1

48. Thymidylate synthase, EC 2.1.1.45
   DUMP + 5,10-Methylenetetrahydrofolate -> 7,8-Dihydrofolate + DTMP  (cytosol)
   Genes: WP_067602733.1 or WP_067609139.1

49. DTMP kinase, EC 2.7.4.9
   ATP + DTMP <-> ADP + DTDP  (cytosol)
   Genes: WP_067608116.1

50. Nucleoside-diphosphate kinase (ATP:dTDP), EC 2.7.4.6
   ATP + DTDP <-> ADP + DTTP  (cytosol)
   Genes: WP_067597817.1 or WP_067602072.1

51. Nucleoside triphosphate pyrophosphorylase (dttp), EC 3.6.1.19
   DTTP + H2O -> DTMP + H+ + Diphosphate  (cytosol)
   Genes: WP_067603784.1 or WP_067604043.1 or WP_067607778.1

52. 5'-nucleotidase (dTMP), EC 3.1.3.89
   DTMP + H2O -> Phosphate + Thymidine  (cytosol)
   Genes: WP_067607011.1

53. Thymidine kinase (ATP:thymidine), EC 2.7.1.21
   ATP + Thymidine -> ADP + DTMP + H+  (cytosol)
   Genes: WP_067602472.1

54. Uridylate kinase (dUMP), EC 2.7.4.9
   ATP + DUMP <-> ADP + DUDP  (cytosol)
   Genes: WP_067608116.1

55. Nucleoside-diphosphate kinase (ATP:dUDP), EC 2.7.4.6
   ATP + DUDP <-> ADP + DUTP  (cytosol)
   Genes: WP_067597817.1 or WP_067602072.1

56. Nucleoside triphosphate pyrophosphorylase (dctp), EC 3.6.1.65
   DCTP + H2O -> DCMP + H+ + Diphosphate  (cytosol)
   Genes: WP_067598297.1 or WP_067603784.1 or WP_067604043.1 or WP_067607778.1 or WP_067608750.1

57. 5'-nucleotidase (dCMP), EC 3.1.3.89
   DCMP + H2O -> Deoxycytidine + Phosphate  (cytosol)
   Genes: WP_067607011.1

58. Deoxycytidine deaminase, EC 3.5.4.5
   Deoxycytidine + H+ + H2O -> Deoxyuridine + Ammonium  (cytosol)

59. Nucleoside triphosphate pyrophosphorylase (ctp), EC 3.6.1.8
   CTP + H2O -> CMP + H+ + Diphosphate  (cytosol)
   Genes: WP_067598297.1 or WP_067607778.1 or WP_067608750.1

60. Diguanylate cyclase
   2 GTP -> 2 Diphosphate + Cyclic diguanosine monophosphate  (cytosol)
   Genes: WP_014911258.1 or WP_067599678.1 or WP_067600466.1 or WP_067601208.1 or WP_067602531.1 or WP_067602550.1 or WP_067604648.1 or WP_067605104.1 or WP_067606745.1 or WP_084392637.1

61. GTP diphosphohydrolase, EC 3.6.1.5
   GTP + 2 H2O -> GMP + 2 H+ + 2 Phosphate  (cytosol)
   Genes: WP_067600850.1

62. GTP amine hydrolysis (spontaneous)
   GTP + H+ + H2O -> Ammonium + XTP  (cytosol)
   Genes: none (spontaneous)

63. Nucleoside triphosphate pyrophosphorylase (xtp), EC 3.6.1.66
   H2O + XTP -> H+ + Diphosphate + Xanthosine 5'-phosphate  (cytosol)
   Genes: WP_067608484.1

64. Linear diguanylate phosphodiesterase
   H2O + 5-Phosphoguanylyl(3->5)guanosine -> 2 GMP + H+  (cytosol)

65. Nucleoside-diphosphate kinase (ATP:GDP), EC 2.7.4.6
   ATP + GDP <-> ADP + GTP  (cytosol)
   Genes: WP_067597817.1 or WP_067602072.1

66. Nucleoside-diphosphate kinase (ATP:UDP), EC 2.7.4.6
   ATP + UDP <-> ADP + UTP  (cytosol)
   Genes: WP_067597817.1 or WP_067602072.1

67. Nucleoside triphosphate pyrophosphorylase (utp), EC 3.6.1.8
   H2O + UTP -> H+ + Diphosphate + UMP  (cytosol)
   Genes: WP_067607778.1

68. Ribonucleoside-triphosphate reductase (UTP) (flavodoxin)
   UTP + Flavodoxin (reduced) - obsolete -> DUTP + H2O + Flavodoxin (oxidized) - obsolete  (cytosol)

69. Nicotinate-nucleotide adenylyltransferase, EC 2.7.7.18
   ATP + H+ + Nicotinate D-ribonucleotide <-> Deamino-NAD+ + Diphosphate  (cytosol)
   Genes: WP_067603507.1 or WP_084392367.1

70. 5'-nucleotidase (CMP), EC 3.1.3.91
   CMP + H2O -> Cytidine + Phosphate  (cytosol)
   Genes: WP_067607011.1

71. Cytidine deaminase, EC 3.5.4.5
   Cytidine + H+ + H2O -> Ammonium + Uridine  (cytosol)
   Genes: WP_067606008.1

72. ATP:cytidine 5'-phosphotransferase, EC 2.7.1.48
   ATP + Cytidine -> ADP + CMP + H+  (cytosol)
   Genes: WP_067601149.1

73. Cytidine kinase (GTP), EC 2.7.1.48
   Cytidine + GTP -> CMP + GDP + H+  (cytosol)
   Genes: WP_067601149.1

74. 5'-nucleotidase (AMP), EC 3.1.3.5
   AMP + H2O -> Adenosine + Phosphate  (cytosol)
   Genes: WP_067607011.1

75. Adenosine deaminase, EC 3.5.4.4
   Adenosine + H+ + H2O -> Inosine + Ammonium  (cytosol)
   Genes: WP_067597862.1 or WP_067603607.1 or WP_067603744.1

76. Inosine hydrolase, EC 3.2.2.8
   H2O + Inosine -> Hypoxanthine + D-Ribose  (cytosol)
   Genes: WP_067600215.1

77. Adenosine kinase, EC 2.7.1.74
   Adenosine + ATP -> ADP + AMP + H+  (cytosol)
   Genes: WP_067597817.1 or WP_067606535.1

78. Nucleoside-triphosphatase (GTP), EC 3.6.5.6
   GTP + H2O -> GDP + H+ + Phosphate  (cytosol)
   Genes: WP_067600530.1 or WP_067605909.1

79. Nucleoside triphosphate pyrophosphorylase (gtp), EC 3.6.1.8
   GTP + H2O -> GMP + H+ + Diphosphate  (cytosol)
   Genes: WP_067598877.1 or WP_067603910.1 or WP_067607778.1 or WP_084392668.1

80. Nucleoside triphosphate pyrophosphorylase (atp), EC 3.6.1.8
   ATP + H2O -> AMP + H+ + Diphosphate  (cytosol)
   Genes: WP_067607778.1

81. Nucleoside triphosphate tripolyhydrolase
   GTP + H2O -> Guanosine + Inorganic triphosphate  (cytosol)
   Genes: WP_067600938.1

82. Ribonucleoside-diphosphate reductase (ADP), EC 1.17.4.1
   ADP + Reduced thioredoxin -> DADP + H2O + Oxidized thioredoxin  (cytosol)
   Genes: WP_067603413.1 or WP_084392704.1 or (WP_067608070.1 and WP_067608072.1)

83. Deoxyadenylate kinase, EC 2.7.4.3
   ATP + DAMP <-> ADP + DADP  (cytosol)
   Genes: WP_067597817.1 or WP_067598232.1

84. Nucleoside-diphosphate kinase (ATP:dADP), EC 2.7.4.6
   ATP + DADP <-> ADP + DATP  (cytosol)
   Genes: WP_067597817.1 or WP_067602072.1

85. Nucleoside triphosphate pyrophosphorylase (datp), EC 3.6.1.19
   DATP + H2O -> DAMP + H+ + Diphosphate  (cytosol)
   Genes: WP_067607778.1

86. 5'-nucleotidase (dAMP), EC 3.1.3.89
   DAMP + H2O -> Deoxyadenosine + Phosphate  (cytosol)
   Genes: WP_067607011.1

87. Deoxyadenosine deaminase, EC 3.5.4.4
   Deoxyadenosine + H+ + H2O -> Deoxyinosine + Ammonium  (cytosol)
   Genes: WP_067597862.1 or WP_067603744.1

88. Ribonucleoside-diphosphate reductase (GDP), EC 1.17.4.1
   GDP + Reduced thioredoxin -> DGDP + H2O + Oxidized thioredoxin  (cytosol)
   Genes: WP_067603413.1 or WP_084392704.1 or (WP_067608070.1 and WP_067608072.1)

89. Deoxyguanylate kinase (dGMP:ATP), EC 2.7.4.8
   ATP + DGMP <-> ADP + DGDP  (cytosol)
   Genes: WP_067606424.1

90. Nucleoside-diphosphate kinase (ATP:dGDP), EC 2.7.4.6
   ATP + DGDP <-> ADP + DGTP  (cytosol)
   Genes: WP_067597817.1 or WP_067602072.1

91. Nucleoside triphosphate pyrophosphorylase (dgtp), EC 3.6.1.19
   DGTP + H2O -> DGMP + H+ + Diphosphate  (cytosol)
   Genes: WP_067598877.1 or WP_067603910.1 or WP_067607778.1 or WP_084392668.1

92. 5'-nucleotidase (dGMP), EC 3.1.3.89
   DGMP + H2O -> Deoxyguanosine + Phosphate  (cytosol)
   Genes: WP_067607011.1

93. Nucleoside triphosphate tripolyhydrolase, EC 3.1.5.1
   DGTP + H2O -> Deoxyguanosine + Inorganic triphosphate  (cytosol)
   Genes: WP_067600938.1

94. Ribonucleoside-diphosphate reductase (UDP), EC 1.17.4.1
   Reduced thioredoxin + UDP -> DUDP + H2O + Oxidized thioredoxin  (cytosol)
   Genes: WP_067603413.1 or WP_084392704.1 or (WP_067608070.1 and WP_067608072.1)

Genes: WP_067597862.1, WP_067603607.1, WP_067603744.1, WP_067597817.1, WP_067606535.1, WP_067599147.1, WP_067600174.1, WP_067603056.1, WP_067604843.1, WP_067607231.1, WP_067608750.1, WP_067600759.1, WP_067607338.1, WP_067598500.1, WP_067609031.1, WP_067606289.1, WP_084392254.1, WP_067606008.1, WP_067601149.1, WP_067603124.1, WP_067598232.1, WP_067607233.1, WP_067606424.1, WP_014911258.1, WP_067599678.1, WP_067600466.1, WP_067601208.1, WP_067602531.1, WP_067602550.1, WP_067604648.1, WP_067605104.1, WP_067606745.1, WP_084392637.1, WP_067608116.1, WP_067602472.1, WP_067599923.1, WP_067603784.1, WP_067604043.1, WP_067600850.1, WP_067601127.1, WP_067601228.1, WP_067608355.1, WP_067598383.1, WP_067606259.1, WP_067601225.1, WP_067604321.1, WP_067600215.1, WP_067602072.1, WP_067603507.1, WP_084392367.1, WP_067607011.1, WP_067600530.1, WP_067605909.1, WP_067598877.1, WP_067603910.1, WP_067607778.1, WP_084392668.1, WP_067608484.1, WP_067598297.1, WP_067600938.1, WP_067604845.1, WP_067606029.1, WP_067603413.1, WP_084392704.1, WP_067608070.1, WP_067608072.1, WP_067606007.1, WP_067602733.1, WP_067609139.1, WP_067601899.1, WP_067598188.1, WP_067606400.1

Subsystem: Nucleotide Salvage Pathway